Oxidoreductases: acting on single donors with incorporation of molecular oxygen (oxygenases). The oxygen incorporated need not be derived from O2 (EC 1.13) in the metabolic network rhea_LEIBR of Leishmania braziliensis

- acireductone dioxygenase (Ni(2+)-requiring): 1,2-dihydroxy-5-(methylsulfanyl)pent-1-en-3-one + O2 <=> 2 H(+) + formate + CO + 3-(methylsulfanyl)propanoate [generic compartment 1]. Genes: MTND_LEIBR. EC 1.13.11.53
- acireductone dioxygenase (Fe(2+)-requiring): 1,2-dihydroxy-5-(methylsulfanyl)pent-1-en-3-one + O2 <=> 2 H(+) + 4-methylsulfanyl-2-oxobutanoate + formate [generic compartment 1]. Genes: MTND_LEIBR. EC 1.13.11.54
